# External stimuli response > carbon dioxide

Organism: Fragaria vesca
Source: MapMan bin assignment (PLAZA 5.0)

External stimuli response > carbon dioxide > sensing and signalling (5):
FvH4_2g06910 FvH4_3g01140 FvH4_5g00900 FvH4_5g05170 FvH4_6g50600

Identifier: 26.2
Parent bin: External stimuli response
Child terms with annotated genes: External stimuli response > carbon dioxide > sensing and signalling (5)
